EMBL GEMs Flavobacterium ummariense DS 12: NAD Metabolism
Organism: Flavobacterium ummariense DS 12
3 reactions and 5 genes.
The model file names no subsystems; reactions are grouped by the subsystem or pathway that their identifiers have in BiGG, VMH, KEGG or MetaCyc, so a group may be only a fragment of its pathway.

1. Nicotinate-mononucleotide adenylyltransferase (NADS2), EC 6.3.5.1
   ATP + Deamino-NAD+ + L-Glutamine + H2O → AMP + L-Glutamate + H+ + NAD+ + Diphosphate  (cytosol)
   Genes: WP_091517961.1 or WP_091523720.1

2. Nicotinamide ribonucleotide phosphohydrolase (NMNHYD), EC 3.1.3.5
   H2O + NMN → Phosphate + N Ribosylnicotinamide C11H15N2O5  (cytosol)
   Genes: WP_091524134.1 or WP_091525123.1

3. Purine nucleoside phosphorylase (PNP), EC 2.4.2.1
   Phosphate + N Ribosylnicotinamide C11H15N2O5 ⇌ H+ + Nicotinamide + Alpha-D-Ribose 1-phosphate  (cytosol)
   Genes: WP_091519317.1